Organism: Intestinibaculum porci SG0102, genome GCF_003925875.1 (Erysipelotrichia); 2 of 3 orthologous groups of one pathway present.

- ThrB, Homoserine kinase (COG0083; EC 2.7.1.39): SG0102_RS13430 (WP_125120409.1, 298 aa)
- ThrC, Threonine synthase (COG0498; EC 4.2.3.1): SG0102_RS13435 (WP_125120410.1, 494 aa)
Not found in this genome: SrkA (COG2334)

Pathway or system: Threonine biosynthesis.
